XMP biosynthesis via de novo pathway in Jannaschia faecimaris

Class: Purine metabolism. Proteins placed by automatic annotation (unreviewed entries).

Sub-pathway: XMP from IMP
Step 1 of 1: IMP dehydrogenase (EC 1.1.1.205). Genes: guaB (SAMN05444004_10495, A0A1H3NSV6)
  IMP + NAD(+) + H2O = XMP + NADH + H(+) [RHEA:11708]
